Phospholipid metabolism in Sandaracinobacter neustonicus

Class: Lipid metabolism. Proteins placed by automatic annotation (unreviewed entries).

Member: acyl phosphate:glycerol-3-phosphate acyltransferase (EC 2.3.1.275). Genes: plsY (FJQ54_10510, A0A501XIX9)
  an acyl phosphate + sn-glycerol 3-phosphate = a 1-acyl-sn-glycero-3-phosphate + phosphate [RHEA:34075]
Member: phosphate acyltransferase (EC 2.3.1.274). Genes: plsX (FJQ54_14250, A0A501XF86)
  a fatty acyl-[ACP] + phosphate = an acyl phosphate + holo-[ACP] [RHEA:42292]
